Organism: Tarenaya hassleriana
Source: MapMan bin assignment (PLAZA 5.0)

Genes assigned to this bin (4):
THA.LOC104823167 THA.LOC109117202 THA.LOC104816504 THA.LOC104823179

MapMan bin: Cellular respiration > oxidative phosphorylation > cytochrome c reductase complex > component QCR8
Identifier: 2.4.3.7
Parent bin: Cellular respiration > oxidative phosphorylation > cytochrome c reductase complex
